Tetrahydrofolate biosynthesis in Xylanimonas allomyrinae

Class: Cofactor biosynthesis. Proteins placed by automatic annotation (unreviewed entries).

Sub-pathway: 5,6,7,8-tetrahydrofolate from 7,8-dihydrofolate
Step 1 of 1: dihydrofolate reductase (EC 1.5.1.3). Genes: ET495_10330 (A0A4P6EZS1)
  (6S)-5,6,7,8-tetrahydrofolate + NADP(+) = 7,8-dihydrofolate + NADPH + H(+) [RHEA:15009]
